Organism: Rattus norvegicus. Proteins placed by automatic annotation (unreviewed entries).

Member: alpha-1,3-mannosyl-glycoprotein 2-beta-N-acetylglucosaminyltransferase (EC 2.4.1.101). Genes: Pomgnt1 (A0A8I6AGM8)
  N(4)-(alpha-D-Man-(1->3)-[alpha-D-Man-(1->3)-[alpha-D-Man-(1->6)]-alpha-D-Man-(1->6)]-beta-D-Man-(1->4)-beta-D-GlcNAc-(1->4)-beta-D-GlcNAc)-L-asparaginyl-[protein] (N-glucan mannose isomer 5A1,2) + UDP-N-acetyl-alpha-D-glucosamine = N(4)-{beta-D-GlcNAc-(1->2)-alpha-D-Man-(1->3)-[alpha-D-Man-(1->3)-[alpha-D-Man-(1->6)]-alpha-D-Man-(1->6)]-beta-D-Man-(1->4)-beta-D-GlcNAc-(1->4)-beta-D-GlcNAc}-L-asparaginyl-[protein] + UDP + H(+) [RHEA:11456]
  3-O-(alpha-D-mannosyl)-L-threonyl-[protein] + UDP-N-acetyl-alpha-D-glucosamine = 3-O-(N-acetyl-beta-D-glucosaminyl-(1->2)-alpha-D-mannosyl)-L-threonyl-[protein] + UDP + H(+) [RHEA:54128]
Member: glycoprotein 6-alpha-L-fucosyltransferase (EC 2.4.1.68). Genes: Fut8 (D4IGX4)
  N(4)-{beta-D-GlcNAc-(1->2)-alpha-D-Man-(1->3)-[beta-D-GlcNAc-(1->2)-alpha-D-Man-(1->6)]-beta-D-Man-(1->4)-beta-D-GlcNAc-(1->4)-beta-D-GlcNAc}-L-asparaginyl-[protein] + GDP-beta-L-fucose = an N(4)-{beta-D-GlcNAc-(1->2)-alpha-D-Man-(1->3)-[beta-D-GlcNAc-(1->2)-alpha-D-Man-(1->6)]-beta-D-Man-(1->4)-beta-D-GlcNAc-(1->4)-[alpha-L-Fuc-(1->6)]-beta-D-GlcNAc}-L-asparaginyl-[protein] + GDP + H(+) [RHEA:12985]
Member: UDP-N-acetylglucosamine--dolichyl-phosphate N-acetylglucosaminephosphotransferase (EC 2.7.8.15). Genes: Dpagt1 (F7EMK2)
  a di-trans,poly-cis-dolichyl phosphate + UDP-N-acetyl-alpha-D-glucosamine = an N-acetyl-alpha-D-glucosaminyl-diphospho-di-trans,poly-cis-dolichol + UMP [RHEA:13289]
Member: dolichyldiphosphatase (EC 3.6.1.43). Genes: Dolpp1 (D3Z917)
  a di-trans,poly-cis-dolichyl diphosphate + H2O = a di-trans,poly-cis-dolichyl phosphate + phosphate + H(+) [RHEA:14385]
Member: xylosylprotein 4-beta-galactosyltransferase (EC 2.4.1.133). Genes: B4galt7 (Q4FZU7)
  3-O-(beta-D-xylosyl)-L-seryl-[protein] + UDP-alpha-D-galactose = 3-O-(beta-D-galactosyl-(1->4)-beta-D-xylosyl)-L-seryl-[protein] + UDP + H(+) [RHEA:15297]
Member: N-acetylgalactosaminide beta-1,3-galactosyltransferase (EC 2.4.1.122). Genes: C1galt1 (A0A8I5ZNI5)
  an N-acetyl-alpha-D-galactosaminyl derivative + UDP-alpha-D-galactose = a beta-D-galactosyl-(1->3)-N-acetyl-alpha-D-galactosaminyl derivative + UDP + H(+) [RHEA:15621]
  a 3-O-[N-acetyl-alpha-D-galactosaminyl]-L-threonyl-[protein] + UDP-alpha-D-galactose = a 3-O-[beta-D-galactosyl-(1->3)-N-acetyl-alpha-D-galactosaminyl]-L-threonyl-[protein] + UDP + H(+) [RHEA:56196]
  a 3-O-[N-acetyl-alpha-D-galactosaminyl]-L-seryl-[protein] + UDP-alpha-D-galactose = a 3-O-[beta-D-galactosyl-(1->3)-N-acetyl-alpha-D-galactosaminyl]-L-seryl-[protein] + UDP + H(+) [RHEA:56200]
Member: N-acetylgalactosaminide beta-1,3-galactosyltransferase (EC 2.4.1.122). Genes: C1galt1 (A0A8L2Q5I0)
  an N-acetyl-alpha-D-galactosaminyl derivative + UDP-alpha-D-galactose = a beta-D-galactosyl-(1->3)-N-acetyl-alpha-D-galactosaminyl derivative + UDP + H(+) [RHEA:15621]
  a 3-O-[N-acetyl-alpha-D-galactosaminyl]-L-seryl-[protein] + UDP-alpha-D-galactose = a 3-O-[beta-D-galactosyl-(1->3)-N-acetyl-alpha-D-galactosaminyl]-L-seryl-[protein] + UDP + H(+) [RHEA:56200]
  a 3-O-[N-acetyl-alpha-D-galactosaminyl]-L-threonyl-[protein] + UDP-alpha-D-galactose = a 3-O-[beta-D-galactosyl-(1->3)-N-acetyl-alpha-D-galactosaminyl]-L-threonyl-[protein] + UDP + H(+) [RHEA:56196]
Member: alpha-1,6-mannosyl-glycoprotein 6-beta-N-acetylglucosaminyltransferase (EC 2.4.1.155). Genes: Mgat5 (A9CMA3), Mgat5b (D3ZRS9)
  N(4)-{beta-D-GlcNAc-(1->2)-[beta-D-GlcNAc-(1->4)]-alpha-D-Man-(1->3)-[beta-D-GlcNAc-(1->2)-alpha-D-Man-(1->6)]-beta-D-Man-(1->4)-beta-D-GlcNAc-(1->4)-beta-D-GlcNAc}-L-asparaginyl-[protein] + UDP-N-acetyl-alpha-D-glucosamine = N(4)-{beta-D-GlcNAc-(1->2)-[beta-D-GlcNAc-(1->4)]-alpha-D-Man-(1->3)-[beta-D-GlcNAc-(1->2)-[beta-D-GlcNAc-(1->6)]-alpha-D-Man-(1->6)]-beta-D-Man-(1->4)-beta-D-GlcNAc-(1->4)-beta-D-GlcNAc}-L-asparaginyl-[protein] + UDP + H(+) [RHEA:16921]
Member: dolichyl-phosphate-mannose--protein mannosyltransferase (EC 2.4.1.109). Genes: Pomt2 (Q14U74), Pomt1 (A0A8I5ZN20)
  a di-trans,poly-cis-dolichyl beta-D-mannosyl phosphate + L-seryl-[protein] = 3-O-(alpha-D-mannosyl)-L-seryl-[protein] + a di-trans,poly-cis-dolichyl phosphate + H(+) [RHEA:17377]
  a di-trans,poly-cis-dolichyl beta-D-mannosyl phosphate + L-threonyl-[protein] = 3-O-(alpha-D-mannosyl)-L-threonyl-[protein] + a di-trans,poly-cis-dolichyl phosphate + H(+) [RHEA:53396]
Member: N-acetyllactosamine synthase (EC 2.4.1.90); neolactotriaosylceramide beta-1,4-galactosyltransferase (EC 2.4.1.275). Genes: B4galt2 (D4A2A5), B4galt1 (G3V722)
  N-acetyl-D-glucosamine + UDP-alpha-D-galactose = beta-D-galactosyl-(1->4)-N-acetyl-D-glucosamine + UDP + H(+) [RHEA:17745]
  a beta-D-GlcNAc-(1->3)-beta-D-Gal-(1->4)-beta-D-Glc-(1<->1)-Cer(d18:1(4E)) + UDP-alpha-D-galactose = a neolactoside nLc4Cer(d18:1(4E)) + UDP + H(+) [RHEA:31499]
Member: N-acetylglucosaminyl-proteoglycan 4-beta-glucuronosyltransferase (EC 2.4.1.225). Genes: Ext1 (G3V901)
  3-O-{alpha-D-GlcNAc-[(1->4)-beta-D-GlcA-(1->4)-alpha-D-GlcNAc](n)-(1->4)-beta-D-GlcA-(1->3)-beta-D-Gal-(1->3)-beta-D-Gal-(1->4)-beta-D-Xyl}-L-seryl-[protein] + UDP-alpha-D-glucuronate = 3-O-{[(1->4)-beta-D-GlcA-(1->4)-alpha-D-GlcNAc](n+1)-(1->4)-beta-D-GlcA-(1->3)-beta-D-Gal-(1->3)-beta-D-Gal-(1->4)-beta-D-Xyl}-L-seryl-[protein] + UDP + H(+) [RHEA:20908]
Member: dolichyl-phosphate beta-D-mannosyltransferase (EC 2.4.1.83). Genes: Dpm1 (D4A8N1)
  a di-trans,poly-cis-dolichyl phosphate + GDP-alpha-D-mannose = a di-trans,poly-cis-dolichyl beta-D-mannosyl phosphate + GDP [RHEA:21184]
Member: dolichyl-diphosphooligosaccharide--protein glycotransferase (EC 2.4.99.18). Genes: Stt3b (B2RYD7), Stt3a (B4F7C9)
  a di-trans,poly-cis-dolichyl diphosphooligosaccharide + L-asparaginyl-[protein] = N(4)-(oligosaccharide-(1->4)-N-acetyl-beta-D-glucosaminyl-(1->4)-N-acetyl-beta-D-glucosaminyl)-L-asparaginyl-[protein] + a di-trans,poly-cis-dolichyl diphosphate + H(+) [RHEA:22980]
Member: galactosylgalactosylxylosylprotein 3-beta-glucuronosyltransferase (EC 2.4.1.135). Genes: B3gat3 (B5DEK9), B3gat2 (M0R3R1)
  3-O-(beta-D-galactosyl-(1->3)-beta-D-galactosyl-(1->4)-beta-D-xylosyl)-L-seryl-[protein] + UDP-alpha-D-glucuronate = 3-O-(beta-D-GlcA-(1->3)-beta-D-Gal-(1->3)-beta-D-Gal-(1->4)-beta-D-Xyl)-L-seryl-[protein] + UDP + H(+) [RHEA:24168]
Member: GDP-Man:Man2GlcNAc2-PP-dolichol alpha-1,6-mannosyltransferase (EC 2.4.1.257); GDP-Man:Man1GlcNAc2-PP-dolichol alpha-1,3-mannosyltransferase (EC 2.4.1.132). Genes: Alg2 (G3V6U3)
  an alpha-D-Man-(1->3)-beta-D-Man-(1->4)-beta-D-GlcNAc-(1->4)-alpha-D-GlcNAc-diphospho-di-trans,poly-cis-dolichol + GDP-alpha-D-mannose = an alpha-D-Man-(1->3)-[alpha-D-Man-(1->6)]-beta-D-Man-(1->4)-beta-D-GlcNAc-(1->4)-alpha-D-GlcNAc-diphospho-di-trans,poly-cis-dolichol + GDP + H(+) [RHEA:29519]
  a beta-D-Man-(1->4)-beta-D-GlcNAc-(1->4)-alpha-D-GlcNAc-diphospho-di-trans,poly-cis-dolichol + GDP-alpha-D-mannose = an alpha-D-Man-(1->3)-beta-D-Man-(1->4)-beta-D-GlcNAc-(1->4)-alpha-D-GlcNAc-diphospho-di-trans,poly-cis-dolichol + GDP + H(+) [RHEA:29515]
  an alpha-D-Man-(1->6)-beta-D-Man-(1->4)-beta-D-GlcNAc-(1->4)-alpha-D-GlcNAc-diphospho-di-trans,poly-cis-dolichol + GDP-alpha-D-mannose = an alpha-D-Man-(1->3)-[alpha-D-Man-(1->6)]-beta-D-Man-(1->4)-beta-D-GlcNAc-(1->4)-alpha-D-GlcNAc-diphospho-di-trans,poly-cis-dolichol + GDP + H(+) [RHEA:79027]
  a beta-D-Man-(1->4)-beta-D-GlcNAc-(1->4)-alpha-D-GlcNAc-diphospho-di-trans,poly-cis-dolichol + GDP-alpha-D-mannose = an alpha-D-Man-(1->6)-beta-D-Man-(1->4)-beta-D-GlcNAc-(1->4)-alpha-D-GlcNAc-diphospho-di-trans,poly-cis-dolichol + GDP + H(+) [RHEA:79023]
Member: GDP-Man:Man3GlcNAc2-PP-dolichol alpha-1,2-mannosyltransferase (EC 2.4.1.131). Genes: Alg11 (D3ZCQ2)
  an alpha-D-Man-(1->3)-[alpha-D-Man-(1->6)]-beta-D-Man-(1->4)-beta-D-GlcNAc-(1->4)-alpha-D-GlcNAc-diphospho-di-trans,poly-cis-dolichol + 2 GDP-alpha-D-mannose = an alpha-D-Man-(1->2)-alpha-D-Man-(1->2)-alpha-D-Man-(1->3)-[alpha-D-Man-(1->6)]-beta-D-Man-(1->4)-beta-D-GlcNAc-(1->4)-alpha-D-GlcNAc-diphospho-di-trans,poly-cis-dolichol + 2 GDP + 2 H(+) [RHEA:29523]
Member: dolichyl-P-Man:Man5GlcNAc2-PP-dolichol alpha-1,3-mannosyltransferase (EC 2.4.1.258). Genes: Alg3 (F1M8K7)
  an alpha-D-Man-(1->2)-alpha-D-Man-(1->2)-alpha-D-Man-(1->3)-[alpha-D-Man-(1->6)]-beta-D-Man-(1->4)-beta-D-GlcNAc-(1->4)-alpha-D-GlcNAc-diphospho-di-trans,poly-cis-dolichol + a di-trans,poly-cis-dolichyl beta-D-mannosyl phosphate = an alpha-D-Man-(1->2)-alpha-D-Man-(1->2)-alpha-D-Man-(1->3)-[alpha-D-Man-(1->3)-alpha-D-Man-(1->6)]-beta-D-Man-(1->4)-beta-D-GlcNAc-(1->4)-alpha-D-GlcNAc-diphospho-di-trans,poly-cis-dolichol + a di-trans,poly-cis-dolichyl phosphate + H(+) [RHEA:29527]
Member: dolichyl-P-Man:Man7GlcNAc2-PP-dolichol alpha-1,6-mannosyltransferase (EC 2.4.1.260). Genes: Alg12 (B1WBY3)
  an alpha-D-Man-(1->2)-alpha-D-Man-(1->2)-alpha-D-Man-(1->3)-[alpha-D-Man-(1->2)-alpha-D-Man-(1->3)-alpha-D-Man-(1->6)]-beta-D-Man-(1->4)-beta-D-GlcNAc-(1->4)-alpha-D-GlcNAc-diphospho-di-trans,poly-cis-dolichol + a di-trans,poly-cis-dolichyl beta-D-mannosyl phosphate = an alpha-D-Man-(1->2)-alpha-D-Man-(1->2)-alpha-D-Man-(1->3)-[alpha-D-Man-(1->2)-alpha-D-Man-(1->3)-[alpha-D-Man-(1->6)]-alpha-D-Man-(1->6)]-beta-D-Man-(1->4)-beta-D-GlcNAc-(1->4)-alpha-D-GlcNAc-diphospho-di-trans,poly-cis-dolichol + a di-trans,poly-cis-dolichyl phosphate + H(+) [RHEA:29535]
Member: dolichyl-P-Glc:Man9GlcNAc2-PP-dolichol alpha-1,3-glucosyltransferase (EC 2.4.1.267). Genes: Alg6 (F1LMD6)
  an alpha-D-Man-(1->2)-alpha-D-Man-(1->2)-alpha-D-Man-(1->3)-[alpha-D-Man-(1->2)-alpha-D-Man-(1->3)-[alpha-D-Man-(1->2)-alpha-D-Man-(1->6)]-alpha-D-Man-(1->6)]-beta-D-Man-(1->4)-beta-D-GlcNAc-(1->4)-alpha-D-GlcNAc-diphospho-di-trans,poly-cis-dolichol + a di-trans,poly-cis-dolichyl beta-D-glucosyl phosphate = an alpha-D-Glc-(1->3)-alpha-D-Man-(1->2)-alpha-D-Man-(1->2)-alpha-D-Man-(1->3)-[alpha-D-Man-(1->2)-alpha-D-Man-(1->3)-[alpha-D-Man-(1->2)-alpha-D-Man-(1->6)]-alpha-D-Man-(1->6)]-beta-D-Man-(1->4)-beta-D-GlcNAc-(1->4)-alpha-D-GlcNAc-diphospho-di-trans,poly-cis-dolichol + a di-trans,poly-cis-dolichyl phosphate + H(+) [RHEA:30635]
Member: glucosylceramide beta-1,4-galactosyltransferase (EC 2.4.1.274). Genes: B4galt5 (A0A0G2K3K5)
  a beta-D-glucosyl-(1<->1')-N-acylsphing-4-enine + UDP-alpha-D-galactose = a beta-D-Gal-(1->4)-beta-D-Glc-(1<->1)-Cer(d18:1(4E)) + UDP + H(+) [RHEA:31495]
Member. Genes: B4gat1 (D3ZHA1)
  3-O-[beta-D-Xyl-(1->4)-Rib-ol-P-Rib-ol-P-3-beta-D-GalNAc-(1->3)-beta-D-GlcNAc-(1->4)-(O-6-P-alpha-D-Man)]-Thr-[protein] + UDP-alpha-D-glucuronate = 3-O-[beta-D-GlcA-(1->3)-beta-D-Xyl-(1->4)-Rib-ol-P-Rib-ol-P-3-beta-D-GalNAc-(1->3)-beta-D-GlcNAc-(1->4)-(O-6-P-alpha-D-Man)]-Thr-[protein] + UDP + H(+) [RHEA:46860]
Member. Genes: Sec1 (F1MAG9)
  a ganglioside GM1 + GDP-beta-L-fucose = a ganglioside Fuc-GM1 + GDP + H(+) [RHEA:48292]
Member: type 2 galactoside alpha-(1,2)-fucosyltransferase (EC 2.4.1.344); type 1 galactoside alpha-(1,2)-fucosyltransferase (EC 2.4.1.69). Genes: Fut2 (A0A0G2JSS7)
  a ganglioside GM1 + GDP-beta-L-fucose = a ganglioside Fuc-GM1 + GDP + H(+) [RHEA:48292]
  a ganglioside GA1 + GDP-beta-L-fucose = a ganglioside Fuc-GA1 + GDP + H(+) [RHEA:48320]
  a beta-D-galactosyl-(1->4)-N-acetyl-beta-D-glucosaminyl derivative + GDP-beta-L-fucose = an alpha-L-Fuc-(1->2)-beta-D-Gal-(1->4)-beta-D-GlcNAc derivative + GDP + H(+) [RHEA:50668]
  a beta-D-Gal-(1->3)-beta-D-GlcNAc-(1->3)-beta-D-Gal-(1->4)-beta-D-Glc-(1<->1')-Cer(d18:1(4E)) + GDP-beta-L-fucose = alpha-L-fucosyl-(1->2)- beta-D-galactosyl-(1->3)-N-acetyl-beta-D-glucosaminyl-(1->3)-beta-D-galactosyl-(1->4)-beta-D-glucosyl-(1<->1')-N-acylsphing-4-enine + GDP + H(+) [RHEA:32175]
  a neolactoside nLc4Cer(d18:1(4E)) + GDP-beta-L-fucose = a neolactoside IV(2)-alpha-Fuc-nLc4Cer(d18:1(4E)) + GDP + H(+) [RHEA:48304]
  beta-D-galactosyl-(1->3)-N-acetyl-D-galactosamine + GDP-beta-L-fucose = alpha-L-fucosyl-(1->2)-beta-D-galactosyl-(1->3)-N-acetyl-D-galactosamine + GDP + H(+) [RHEA:62964]
  a globoside GalGb4Cer (d18:1(4E)) + GDP-beta-L-fucose = a globoside Globo-H (d18:1(4E)) + GDP + H(+) [RHEA:42044]
  a ganglioside GD1b + GDP-beta-L-fucose = a ganglioside Fuc-GD1b + GDP + H(+) [RHEA:48324]
  Lc4Cer + GDP-beta-L-fucose = alpha-L-fucosyl-(1->2)-beta-D-galactosyl-(1->3)-N-acetyl-beta-D-glucosaminyl-(1->3)-beta-D-galactosyl-(1->4)-beta-D-glucosyl-(1<->1')-ceramide + GDP + H(+) [RHEA:48792]
  a beta-D-galactosyl-(1->3)-N-acetyl-beta-D-glucosaminyl derivative + GDP-beta-L-fucose = an alpha-L-Fuc-(1->2)-beta-D-Gal-(1->3)-beta-D-GlcNAc derivative + GDP + H(+) [RHEA:50664]
  a neolactoside nLc4Cer + GDP-beta-L-fucose = a neolactoside IV(2)-alpha-Fuc-nLc4Cer + GDP + H(+) [RHEA:48800]
  a lactoside III(4)-a-Fuc-Lc4Cer + GDP-beta-L-fucose = a lactoside IV(2),III(4)-a-[Fuc]2-Lc4Cer + GDP + H(+) [RHEA:62616]
  a ganglioside GM1 (d18:1(4E)) + GDP-beta-L-fucose = a ganglioside Fuc-GM1 (d18:1(4E)) + GDP + H(+) [RHEA:42040]
Member: type 2 galactoside alpha-(1,2)-fucosyltransferase (EC 2.4.1.344); type 1 galactoside alpha-(1,2)-fucosyltransferase (EC 2.4.1.69). Genes: O55025
  a ganglioside GM1 + GDP-beta-L-fucose = a ganglioside Fuc-GM1 + GDP + H(+) [RHEA:48292]
  a beta-D-galactosyl-(1->4)-N-acetyl-beta-D-glucosaminyl derivative + GDP-beta-L-fucose = an alpha-L-Fuc-(1->2)-beta-D-Gal-(1->4)-beta-D-GlcNAc derivative + GDP + H(+) [RHEA:50668]
  beta-D-galactosyl-(1->3)-N-acetyl-D-galactosamine + GDP-beta-L-fucose = alpha-L-fucosyl-(1->2)-beta-D-galactosyl-(1->3)-N-acetyl-D-galactosamine + GDP + H(+) [RHEA:62964]
  a neolactoside nLc4Cer(d18:1(4E)) + GDP-beta-L-fucose = a neolactoside IV(2)-alpha-Fuc-nLc4Cer(d18:1(4E)) + GDP + H(+) [RHEA:48304]
  a beta-D-Gal-(1->3)-beta-D-GlcNAc-(1->3)-beta-D-Gal-(1->4)-beta-D-Glc-(1<->1')-Cer(d18:1(4E)) + GDP-beta-L-fucose = alpha-L-fucosyl-(1->2)- beta-D-galactosyl-(1->3)-N-acetyl-beta-D-glucosaminyl-(1->3)-beta-D-galactosyl-(1->4)-beta-D-glucosyl-(1<->1')-N-acylsphing-4-enine + GDP + H(+) [RHEA:32175]
  a ganglioside GA1 + GDP-beta-L-fucose = a ganglioside Fuc-GA1 + GDP + H(+) [RHEA:48320]
  a lactoside III(4)-a-Fuc-Lc4Cer + GDP-beta-L-fucose = a lactoside IV(2),III(4)-a-[Fuc]2-Lc4Cer + GDP + H(+) [RHEA:62616]
  a neolactoside nLc4Cer + GDP-beta-L-fucose = a neolactoside IV(2)-alpha-Fuc-nLc4Cer + GDP + H(+) [RHEA:48800]
  a beta-D-galactosyl-(1->3)-N-acetyl-beta-D-glucosaminyl derivative + GDP-beta-L-fucose = an alpha-L-Fuc-(1->2)-beta-D-Gal-(1->3)-beta-D-GlcNAc derivative + GDP + H(+) [RHEA:50664]
  a ganglioside GD1b + GDP-beta-L-fucose = a ganglioside Fuc-GD1b + GDP + H(+) [RHEA:48324]
  a ganglioside GM1 (d18:1(4E)) + GDP-beta-L-fucose = a ganglioside Fuc-GM1 (d18:1(4E)) + GDP + H(+) [RHEA:42040]
  Lc4Cer + GDP-beta-L-fucose = alpha-L-fucosyl-(1->2)-beta-D-galactosyl-(1->3)-N-acetyl-beta-D-glucosaminyl-(1->3)-beta-D-galactosyl-(1->4)-beta-D-glucosyl-(1<->1')-ceramide + GDP + H(+) [RHEA:48792]
  a globoside GalGb4Cer (d18:1(4E)) + GDP-beta-L-fucose = a globoside Globo-H (d18:1(4E)) + GDP + H(+) [RHEA:42044]
Member: protein O-GlcNAc transferase (EC 2.4.1.255). Genes: Ogt (A0A8I6A5Z2)
  L-seryl-[protein] + UDP-N-acetyl-alpha-D-glucosamine = 3-O-(N-acetyl-beta-D-glucosaminyl)-L-seryl-[protein] + UDP + H(+) [RHEA:48904]
  L-threonyl-[protein] + UDP-N-acetyl-alpha-D-glucosamine = 3-O-(N-acetyl-beta-D-glucosaminyl)-L-threonyl-[protein] + UDP + H(+) [RHEA:48908]
Member: polypeptide N-acetylgalactosaminyltransferase (EC 2.4.1.41). Genes: Galnt13 (A0A8I6GB66)
  L-threonyl-[protein] + UDP-N-acetyl-alpha-D-galactosamine = a 3-O-[N-acetyl-alpha-D-galactosaminyl]-L-threonyl-[protein] + UDP + H(+) [RHEA:52424]
Member: polypeptide N-acetylgalactosaminyltransferase (EC 2.4.1.41). Genes: Galnt14 (A6H9Z9), Galnt3 (A6HLX8), Galnt2 (B5DF50), Galnt9 (D3ZQA1), Galnt15 (D4A3A9), Galnt12 (D4A849), Galnt6 (D4A864), Galnt16 (F1LQN1), Galnt4 (Q3KR95), Galnt17 (Q5CD99), Galnt11 (A0A0H2UHG8), Galntl6 (A0A8I5ZYW6), Galnt7 (A0A8L2R704)
  L-threonyl-[protein] + UDP-N-acetyl-alpha-D-galactosamine = a 3-O-[N-acetyl-alpha-D-galactosaminyl]-L-threonyl-[protein] + UDP + H(+) [RHEA:52424]
  L-seryl-[protein] + UDP-N-acetyl-alpha-D-galactosamine = a 3-O-[N-acetyl-alpha-D-galactosaminyl]-L-seryl-[protein] + UDP + H(+) [RHEA:23956]
Member: ditrans,polycis-polyprenyl diphosphate synthase [(2E,6E)-farnesyl diphosphate specific] (EC 2.5.1.87). Genes: Nus1 (D3ZFM4)
  n isopentenyl diphosphate + (2E,6E)-farnesyl diphosphate = a di-trans,poly-cis-polyprenyl diphosphate + n diphosphate [RHEA:53008]
Member: dolichyl-phosphate-mannose--protein mannosyltransferase (EC 2.4.1.109). Genes: Pomt1 (A0A0G2K523), Pomt2 (A0A9K3Y6U6)
  a di-trans,poly-cis-dolichyl beta-D-mannosyl phosphate + L-threonyl-[protein] = 3-O-(alpha-D-mannosyl)-L-threonyl-[protein] + a di-trans,poly-cis-dolichyl phosphate + H(+) [RHEA:53396]
  a di-trans,poly-cis-dolichyl beta-D-mannosyl phosphate + L-seryl-[protein] = 3-O-(alpha-D-mannosyl)-L-seryl-[protein] + a di-trans,poly-cis-dolichyl phosphate + H(+) [RHEA:17377]
Member: D-ribitol-5-phosphate cytidylyltransferase (EC 2.7.7.40). Genes: Crppa (A0A8I5ZPF4)
  D-ribose 5-phosphate + CTP + H(+) = CDP-D-ribose + diphosphate [RHEA:53872]
  D-ribitol 5-phosphate + CTP + H(+) = CDP-L-ribitol + diphosphate [RHEA:12456]
  D-ribulose 5-phosphate + CTP + H(+) = CDP-D-ribulose + diphosphate [RHEA:53612]
Member: D-ribitol-5-phosphate cytidylyltransferase (EC 2.7.7.40). Genes: Crppa (A0A0G2K627)
  D-ribose 5-phosphate + CTP + H(+) = CDP-D-ribose + diphosphate [RHEA:53872]
  D-ribulose 5-phosphate + CTP + H(+) = CDP-D-ribulose + diphosphate [RHEA:53612]
  D-ribitol 5-phosphate + CTP + H(+) = CDP-L-ribitol + diphosphate [RHEA:12456]
Member. Genes: Pomgnt1 (A0A8I6A0W0)
  3-O-(alpha-D-mannosyl)-L-threonyl-[protein] + UDP-N-acetyl-alpha-D-glucosamine = 3-O-(N-acetyl-beta-D-glucosaminyl-(1->2)-alpha-D-mannosyl)-L-threonyl-[protein] + UDP + H(+) [RHEA:54128]
Member: 4-galactosyl-N-acetylglucosaminide 3-alpha-L-fucosyltransferase (EC 2.4.1.152). Genes: Fut4 (G3V757)
  an N-acetyl-alpha-neuraminyl-(2->3)-beta-D-galactosyl-(1->4)-N-acetyl-beta-D-glucosaminyl derivative + GDP-beta-L-fucose = an alpha-Neu5Ac-(2->3)-beta-D-Gal-(1->4)-[alpha-L-Fuc-(1->3)]-beta-D-GlcNAc derivative + GDP + H(+) [RHEA:56076]
  a beta-D-galactosyl-(1->4)-N-acetyl-beta-D-glucosaminyl derivative + GDP-beta-L-fucose = a beta-D-galactosyl-(1->4)-[alpha-L-fucosyl-(1->3)]-N-acetyl-beta-D-glucosaminyl derivative + GDP + H(+) [RHEA:14257]
  an alpha-Neu5Ac-(2->3)-beta-D-Gal-(1->4)-beta-D-GlcNAc-(1->3)-beta-D-Gal-(1->4)-beta-D-GlcNAc derivative + GDP-beta-L-fucose = an alpha-Neu5Ac-(2->3)-beta-D-Gal-(1->4)-beta-D-GlcNAc-(1->3)-beta-D-Gal-(1->4)-[alpha-L-Fuc-(1->3)]-beta-D-GlcNAc derivative + GDP + H(+) [RHEA:68044]
  an alpha-Neu5Ac-(2->3)-beta-D-Gal-(1->4)-beta-D-GlcNAc6S derivative + GDP-beta-L-fucose = an alpha-Neu5Ac-(2->3)-beta-D-Gal-(1->4)-[alpha-L-Fuc-(1->3)]-beta-D-GlcNAc6S derivative + GDP + H(+) [RHEA:62004]
Member: EGF-domain serine glucosyltransferase (EC 2.4.1.376); EGF-domain serine xylosyltransferase (EC 2.4.2.63). Genes: Poglut2 (B5DFA5)
  L-seryl-[EGF-like domain protein] + UDP-alpha-D-glucose = 3-O-(beta-D-glucosyl)-L-seryl-[EGF-like domain protein] + UDP + H(+) [RHEA:58116]
  L-seryl-[EGF-like domain protein] + UDP-alpha-D-xylose = 3-O-(beta-D-xylosyl)-L-seryl-[EGF-like domain protein] + UDP + H(+) [RHEA:62016]
Member. Genes: Uggt1 (A0A8I5ZR75)
  N(4)-(alpha-D-Man-(1->2)-alpha-D-Man-(1->2)-alpha-D-Man-(1->3)-[alpha-D-Man-(1->2)-alpha-D-Man-(1->3)-[alpha-D-Man-(1->2)-alpha-D-Man-(1->6)]-alpha-D-Man-(1->6)]-beta-D-Man-(1->4)-beta-D-GlcNAc-(1->4)-beta-D-GlcNAc)-L-asparaginyl-[protein] (N-glucan mannose isomer 9A1,2,3B1,2,3) + UDP-alpha-D-glucose = N(4)-(alpha-D-Glc-(1->3)-alpha-D-Man-(1->2)-alpha-D-Man-(1->2)-alpha-D-Man-(1->3)-[alpha-D-Man-(1->2)-alpha-D-Man-(1->3)-[alpha-D-Man-(1->2)-alpha-D-Man-(1->6)]-alpha-D-Man-(1->6)]-beta-D-Man-(1->4)-beta-D-GlcNAc-(1->4)-beta-D-GlcNAc)-L-asparaginyl-[protein] + UDP + H(+) [RHEA:61304]
Member: EGF-domain serine xylosyltransferase (EC 2.4.2.63); EGF-domain serine glucosyltransferase (EC 2.4.1.376). Genes: Poglut2 (A0A9K3Y6Q7)
  L-seryl-[EGF-like domain protein] + UDP-alpha-D-xylose = 3-O-(beta-D-xylosyl)-L-seryl-[EGF-like domain protein] + UDP + H(+) [RHEA:62016]
  L-seryl-[EGF-like domain protein] + UDP-alpha-D-glucose = 3-O-(beta-D-glucosyl)-L-seryl-[EGF-like domain protein] + UDP + H(+) [RHEA:58116]
Member: peptide-O-fucosyltransferase (EC 2.4.1.221). Genes: Pofut2 (D3ZUN5), Pofut3 (M0R8J2)
  L-threonyl-[protein] + GDP-beta-L-fucose = 3-O-(alpha-L-fucosyl)-L-threonyl-[protein] + GDP + H(+) [RHEA:70491]
  L-seryl-[protein] + GDP-beta-L-fucose = 3-O-(alpha-L-fucosyl)-L-seryl-[protein] + GDP + H(+) [RHEA:63644]
Member: polyprenal reductase (EC 1.3.1.94); 3-oxo-5alpha-steroid 4-dehydrogenase (NADP(+)) (EC 1.3.1.22). Genes: Srd5a3 (A0A140TAI0)
  a di-trans,poly-cis-dolichal + NADP(+) = a di-trans,poly-cis-polyprenal + NADPH + H(+) [RHEA:80727]
  a 3-oxo-5alpha-steroid + NADP(+) = a 3-oxo-Delta(4)-steroid + NADPH + H(+) [RHEA:54384]
  17beta-hydroxy-5alpha-androstan-3-one + NADP(+) = testosterone + NADPH + H(+) [RHEA:50820]
Member: polyprenal reductase (EC 1.3.1.94); 3-oxo-5alpha-steroid 4-dehydrogenase (NADP(+)) (EC 1.3.1.22). Genes: Srd5a3 (A0A0G2JSH3)
  a di-trans,poly-cis-dolichal + NADP(+) = a di-trans,poly-cis-polyprenal + NADPH + H(+) [RHEA:80727]
  a 3-oxo-5alpha-steroid + NADP(+) = a 3-oxo-Delta(4)-steroid + NADPH + H(+) [RHEA:54384]
  17beta-hydroxy-5alpha-androstan-3-one + NADP(+) = testosterone + NADPH + H(+) [RHEA:50820]
  androst-4-ene-3,17-dione + NADPH + H(+) = 5alpha-androstan-3,17-dione + NADP(+) [RHEA:50816]
Other members. Genes: Galnt18 (A1A5P1), Tmtc4 (B2RYC0), Alg9 (D3ZCW5), Galnt2 (D3ZFD2), Dpm3 (D3ZIJ5), Tmtc3 (D3ZUJ8), Tmtc1 (D4A2M3), Alg8 (E9PT91), Tmtc2 (F1M369), Tusc3 (F7EPX8), B4galt7 (F7ETN7), Alg12 (F7FHK7), Fut8 (F7FJG3), Ogt (G3V6F4), Magt1 (G3V9X8), Rpn1 (M0R941), Poglut1 (Q5BJN4), beta1-4GT (Q9WVK1), B4galt6 (A0A0A0MXX9), Stt3b (A0A0G2JXG4), Rpn2 (A0A0G2K757), Galnt14 (A0A8I5ZTB2), Galnt1 (A0A8I5ZUR3), Stt3a (A0A8I5ZX38), Ostc (A0A8I6A3Y5), Eml3 (A0A8I6AFX5), Pip5kl1 (A0A8I6AHS9), Galnt10 (A0A8L2Q1N1), Dad1 (A0A8L2Q6I7), Galnt7 (A0A8L2Q857), Ddost (A0A8L2QU76), Galnt3 (A0ACM8Q8L1)

Pathway: protein glycosylation (protein modification) in Rattus norvegicus.
